D-glycero-D-manno-heptose 7-phosphate biosynthesis in Vibrio quintilis

Class: Carbohydrate biosynthesis. Proteins placed by automatic annotation (unreviewed entries).

Sub-pathway: D-glycero-alpha-D-manno-heptose 7-phosphate and D-glycero-beta-D-manno-heptose 7-phosphate from sedoheptulose 7-phosphate
Step 1 of 1: D-sedoheptulose-7-phosphate isomerase (EC 5.3.1.28). Genes: diaA (VQ7734_02497, A0A1M7YVX1), gmhA (VQ7734_04332, A0A1M7Z185)
  2 D-sedoheptulose 7-phosphate = D-glycero-alpha-D-manno-heptose 7-phosphate + D-glycero-beta-D-manno-heptose 7-phosphate [RHEA:27489]
